EMBL GEMs Halomonas shengliensis CGMCC 1 6444: Glycerophospholipid metabolism (part 1 of 2)
Organism: Halomonas shengliensis CGMCC 1 6444
177 reactions and 21 genes.
The model file names no subsystems; reactions are grouped by the subsystem or pathway that their identifiers have in BiGG, VMH, KEGG or MetaCyc, so a group may be only a fragment of its pathway.

1. Acyl-(acyl carrier protein):phosphate acyltransferase (C12:0)
   Dodecanoyl-ACP (n-C12:0ACP) + H+ + Phosphate => Acyl carrier protein + Dodecanoly-phosphate (n-C12:0)  (cytosol)
   Genes: WP_008956801.1 and WP_089680557.1

2. Acyl-phosphate:glycerol-3-phosphate acyltransferase (C12:0)
   Dodecanoly-phosphate (n-C12:0) + Glycerol 3-phosphate => 1-dodecanoyl-sn-glycerol 3-phosphate + H+ + Phosphate  (cytosol)
   Genes: WP_089678247.1

3. 1-tetradecanoyl-sn-glycerol 3-phosphate O-acyltransferase (n-C12:0), EC 2.3.1.51
   1-dodecanoyl-sn-glycerol 3-phosphate + Dodecanoyl-ACP (n-C12:0ACP) => Acyl carrier protein + 1,2-didodecanoyl-sn-glycerol 3-phosphate  (cytosol)
   Genes: WP_089680846.1

4. CDP-diacylglycerol synthetase (n-C12:0), EC 2.7.7.41
   CTP + H+ + 1,2-didodecanoyl-sn-glycerol 3-phosphate => CDP-1,2-didodecanoylglycerol + Diphosphate  (cytosol)
   Genes: WP_089677000.1

5. Phosphatidylglycerol synthase (n-C12:0), EC 2.7.8.5
   CDP-1,2-didodecanoylglycerol + Glycerol 3-phosphate => CMP + H+ + Phosphatidylglycerophosphate (didodecanoyl, n-C12:0)  (cytosol)
   Genes: WP_089680282.1

6. Phosphatidylglycerol phosphate phosphatase (n-C14:0), EC 3.1.3.27
   H2O + Phosphatidylglycerophosphate (didodecanoyl, n-C12:0) => Phosphatidylglycerol (didodecanoyl, n-C12:0) + Phosphate  (cytosol)
   Genes: WP_023006297.1 or WP_089677887.1

7. Phosphatidylserine syntase (n-C12:0), EC 2.7.8.8
   CDP-1,2-didodecanoylglycerol + L-Serine => CMP + H+ + Phosphatidylserine (didodecanoyl, n-C12:0)  (cytosol)
   Genes: WP_089680766.1

8. Phosphatidylserine decarboxylase (n-C12:0), EC 4.1.1.65
   H+ + Phosphatidylserine (didodecanoyl, n-C12:0) => CO2 + Phosphatidylethanolamine (didodecanoyl, n-C12:0)  (cytosol)
   Genes: WP_089678085.1

9. Acylphosphatase (C12:0)
   Dodecanoly-phosphate (n-C12:0) + H2O => Dodecanoate (n-C12:0) + 2 H+ + Phosphate  (cytosol)
   Genes: WP_089677481.1

10. 2-acyl-glycerophospho-ethanolamine acyltransferase (n-C12:0)
   2-Acyl-sn-glycero-3-phosphoethanolamine (n-C12:0) + ATP + Dodecanoate (n-C12:0) => AMP + Phosphatidylethanolamine (didodecanoyl, n-C12:0) + Diphosphate  (cytosol)
   Genes: WP_089677324.1

11. 2-acyl-glycerophospho-glycerol acyltransferase (n-C12:0)
   2-Acyl-sn-glycero-3-phosphoglycerol (n-C12:0) + ATP + Dodecanoate (n-C12:0) => AMP + Phosphatidylglycerol (didodecanoyl, n-C12:0) + Diphosphate  (cytosol)
   Genes: WP_089677324.1

12. Acyl-(acyl carrier protein):phosphate acyltransferase (C14:0)
   H+ + Myristoyl-ACP (n-C14:0ACP) + Phosphate => Acyl carrier protein + Tetradecanoyl-phosphate (n-C14:0)  (cytosol)
   Genes: WP_008956801.1 and WP_089680557.1

13. Acyl-phosphate:glycerol-3-phosphate acyltransferase (C14:0)
   Glycerol 3-phosphate + Tetradecanoyl-phosphate (n-C14:0) => 1-tetradecanoyl-sn-glycerol 3-phosphate + H+ + Phosphate  (cytosol)
   Genes: WP_089678247.1

14. 1-tetradecanoyl-sn-glycerol 3-phosphate O-acyltransferase (n-C14:0), EC 2.3.1.51
   1-tetradecanoyl-sn-glycerol 3-phosphate + Myristoyl-ACP (n-C14:0ACP) => Acyl carrier protein + 1,2-ditetradecanoyl-sn-glycerol 3-phosphate  (cytosol)
   Genes: WP_089680846.1

15. CDP-diacylglycerol synthetase (n-C14:0), EC 2.7.7.41
   CTP + H+ + 1,2-ditetradecanoyl-sn-glycerol 3-phosphate => CDP-1,2-ditetradecanoylglycerol + Diphosphate  (cytosol)

16. Phosphatidylglycerol synthase (n-C14:0)
   CDP-1,2-ditetradecanoylglycerol + Glycerol 3-phosphate => CMP + H+ + Phosphatidylglycerophosphate (ditetradecanoyl, n-C14:0)  (cytosol)
   Genes: WP_089680282.1

17. Phosphatidylglycerol phosphate phosphatase (n-C14:0)
   H2O + Phosphatidylglycerophosphate (ditetradecanoyl, n-C14:0) => Phosphatidylglycerol (ditetradecanoyl, n-C14:0) + Phosphate  (cytosol)
   Genes: WP_089677887.1

18. Phosphatidylserine syntase (n-C14:0)
   CDP-1,2-ditetradecanoylglycerol + L-Serine => CMP + H+ + Phosphatidylserine (ditetradecanoyl, n-C14:0)  (cytosol)

19. Phosphatidylserine decarboxylase (n-C14:0)
   H+ + Phosphatidylserine (ditetradecanoyl, n-C14:0) => CO2 + Phosphatidylethanolamine (ditetradecanoyl, n-C14:0)  (cytosol)

20. Phosphatidate phosphatase (n-C14:0)
   H2O + 1,2-ditetradecanoyl-sn-glycerol 3-phosphate => 1,2-Diacyl-sn-glycerol (ditetradecanoyl, n-C14:0) + Phosphate  (cytosol)

21. Diacylglycerol kinase (n-C14:0)
   1,2-Diacyl-sn-glycerol (ditetradecanoyl, n-C14:0) + ATP => ADP + H+ + 1,2-ditetradecanoyl-sn-glycerol 3-phosphate  (cytosol)
   Genes: WP_089680749.1

22. Acylphosphatase (C14:0)
   H2O + Tetradecanoyl-phosphate (n-C14:0) => 2 H+ + Phosphate + Tetradecanoate (n-C14:0)  (cytosol)
   Genes: WP_089677481.1

23. 2-acyl-glycerophospho-ethanolamine acyltransferase (n-C14:0)
   2-Acyl-sn-glycero-3-phosphoethanolamine (n-C14:0) + ATP + Tetradecanoate (n-C14:0) => AMP + Phosphatidylethanolamine (ditetradecanoyl, n-C14:0) + Diphosphate  (cytosol)
   Genes: WP_089677324.1

24. 2-acyl-glycerophospho-glycerol acyltransferase (n-C14:0)
   2-Acyl-sn-glycero-3-phosphoglycerol (n-C14:0) + ATP + Tetradecanoate (n-C14:0) => AMP + Phosphatidylglycerol (ditetradecanoyl, n-C14:0) + Diphosphate  (cytosol)
   Genes: WP_089677324.1

25. Acyl-(acyl carrier protein):phosphate acyltransferase (C14:1)
   H+ + Phosphate + Cis-tetradec-7-enoyl-[acyl-carrier protein] (n-C14:1) => Acyl carrier protein + Tetradecanoyl-phosphate (n-C14:1)  (cytosol)
   Genes: WP_008956801.1 and WP_089680557.1

26. Acyl-phosphate:glycerol-3-phosphate acyltransferase (C14:1)
   Glycerol 3-phosphate + Tetradecanoyl-phosphate (n-C14:1) => 1-tetradec-7-enoyl-sn-glycerol 3-phosphate + H+ + Phosphate  (cytosol)
   Genes: WP_089678247.1

27. 1-tetradec-7-enoyl-sn-glycerol 3-phosphate O-acyltransferase (n-C14:1), EC 2.3.1.51
   1-tetradec-7-enoyl-sn-glycerol 3-phosphate + Cis-tetradec-7-enoyl-[acyl-carrier protein] (n-C14:1) => Acyl carrier protein + 1,2-ditetradec-7-enoyl-sn-glycerol 3-phosphate  (cytosol)
   Genes: WP_089680846.1

28. CDP-diacylglycerol synthetase (n-C14:1), EC 2.7.7.41
   CTP + H+ + 1,2-ditetradec-7-enoyl-sn-glycerol 3-phosphate => CDP-1,2-ditetradec-7-enoylglycerol + Diphosphate  (cytosol)

29. Phosphatidylglycerol synthase (n-C14:1)
   CDP-1,2-ditetradec-7-enoylglycerol + Glycerol 3-phosphate => CMP + H+ + Phosphatidylglycerophosphate (ditetradec-7-enoyl, n-C14:1)  (cytosol)
   Genes: WP_089680282.1

30. Phosphatidylglycerol phosphate phosphatase (n-C14:1)
   H2O + Phosphatidylglycerophosphate (ditetradec-7-enoyl, n-C14:1) => Phosphatidylglycerol (ditetradec-7-enoyl, n-C14:1) + Phosphate  (cytosol)
   Genes: WP_089677887.1

31. Phosphatidylserine syntase (n-C14:1)
   CDP-1,2-ditetradec-7-enoylglycerol + L-Serine => CMP + H+ + Phosphatidylserine (ditetradec-7-enoyl, n-C14:1)  (cytosol)

32. Phosphatidylserine decarboxylase (n-C14:1)
   H+ + Phosphatidylserine (ditetradec-7-enoyl, n-C14:1) => CO2 + Phosphatidylethanolamine (ditetradec-7-enoyl, n-C14:1)  (cytosol)

33. Phosphatidate phosphatase (n-C14:1)
   H2O + 1,2-ditetradec-7-enoyl-sn-glycerol 3-phosphate => 1,2-Diacyl-sn-glycerol (ditetradec-7-enoyl, n-C14:1) + Phosphate  (cytosol)

34. Diacylglycerol kinase (n-C14:1)
   1,2-Diacyl-sn-glycerol (ditetradec-7-enoyl, n-C14:1) + ATP => ADP + H+ + 1,2-ditetradec-7-enoyl-sn-glycerol 3-phosphate  (cytosol)
   Genes: WP_089680749.1

35. Acylphosphatase (C14:1)
   H2O + Tetradecanoyl-phosphate (n-C14:1) => 2 H+ + Phosphate + Tetradecenoate (n-C14:1)  (cytosol)
   Genes: WP_089677481.1

36. 2-acyl-glycerophospho-ethanolamine acyltransferase (n-C14:1)
   2-Acyl-sn-glycero-3-phosphoethanolamine (n-C14:1) + ATP + Tetradecenoate (n-C14:1) => AMP + Phosphatidylethanolamine (ditetradec-7-enoyl, n-C14:1) + Diphosphate  (cytosol)
   Genes: WP_089677324.1

37. 2-acyl-glycerophospho-glycerol acyltransferase (n-C14:1)
   2-Acyl-sn-glycero-3-phosphoglycerol (n-C14:1) + ATP + Tetradecenoate (n-C14:1) => AMP + Phosphatidylglycerol (ditetradec-7-enoyl, n-C14:1) + Diphosphate  (cytosol)
   Genes: WP_089677324.1

38. Acyl-(acyl carrier protein):phosphate acyltransferase (C16:0)
   H+ + Palmitoyl-ACP (n-C16:0ACP) + Phosphate => Acyl carrier protein + Hexadecanoyl-phosphate (n-C16:0)  (cytosol)
   Genes: WP_008956801.1 and WP_089680557.1

39. Acyl-phosphate:glycerol-3-phosphate acyltransferase (C16:0)
   Glycerol 3-phosphate + Hexadecanoyl-phosphate (n-C16:0) => 1-hexadecanoyl-sn-glycerol 3-phosphate + H+ + Phosphate  (cytosol)
   Genes: WP_089678247.1

40. 1-hexadecanoyl-sn-glycerol 3-phosphate O-acyltransferase (n-C16:0), EC 2.3.1.51
   1-hexadecanoyl-sn-glycerol 3-phosphate + Palmitoyl-ACP (n-C16:0ACP) => Acyl carrier protein + 1,2-dihexadecanoyl-sn-glycerol 3-phosphate  (cytosol)
   Genes: WP_089680846.1

41. CDP-diacylglycerol synthetase (n-C16:0), EC 2.7.7.41
   CTP + H+ + 1,2-dihexadecanoyl-sn-glycerol 3-phosphate => CDP-1,2-dihexadecanoylglycerol + Diphosphate  (cytosol)
   Genes: WP_089677000.1

42. CDPPT160
   CDP-1,2-dihexadecanoylglycerol + Myo-Inositol => CMP + H+ + Phosphatidyl 1D myo inositol  (cytosol)

43. Phosphatidylglycerol synthase (n-C16:0), EC 2.7.8.5
   CDP-1,2-dihexadecanoylglycerol + Glycerol 3-phosphate => CMP + H+ + Phosphatidylglycerophosphate (dihexadecanoyl, n-C16:0)  (cytosol)
   Genes: WP_089680282.1

44. Phosphatidylglycerol phosphate phosphatase (n-C16:0), EC 3.1.3.27
   H2O + Phosphatidylglycerophosphate (dihexadecanoyl, n-C16:0) => Phosphatidylglycerol (dihexadecanoyl, n-C16:0) + Phosphate  (cytosol)
   Genes: WP_023006297.1 or WP_089677887.1

45. Phosphatidylserine syntase (n-C16:0), EC 2.7.8.8
   CDP-1,2-dihexadecanoylglycerol + L-Serine => CMP + H+ + Phosphatidylserine (dihexadecanoyl, n-C16:0)  (cytosol)
   Genes: WP_089680766.1

46. Phosphatidylserine decarboxylase (n-C16:0), EC 4.1.1.65
   H+ + Phosphatidylserine (dihexadecanoyl, n-C16:0) => CO2 + Phosphatidylethanolamine (dihexadecanoyl, n-C16:0)  (cytosol)
   Genes: WP_089678085.1

47. Acylphosphatase (C16:0)
   H2O + Hexadecanoyl-phosphate (n-C16:0) => 2 H+ + Hexadecanoate (n-C16:0) + Phosphate  (cytosol)
   Genes: WP_089677481.1

48. 2-acyl-glycerophospho-ethanolamine acyltransferase (n-C16:0), EC 2.3.1.40
   2-Acyl-sn-glycero-3-phosphoethanolamine (n-C16:0) + ATP + Hexadecanoate (n-C16:0) => AMP + Phosphatidylethanolamine (dihexadecanoyl, n-C16:0) + Diphosphate  (cytosol)
   Genes: WP_089677324.1

49. 2-acyl-glycerophospho-glycerol acyltransferase (n-C16:0)
   2-Acyl-sn-glycero-3-phosphoglycerol (n-C16:0) + ATP + Hexadecanoate (n-C16:0) => AMP + Phosphatidylglycerol (dihexadecanoyl, n-C16:0) + Diphosphate  (cytosol)
   Genes: WP_089677324.1

50. Acyl-(acyl carrier protein):phosphate acyltransferase (C16:1)
   H+ + Cis-hexadec-9-enoyl-[acyl-carrier protein] (n-C16:1) + Phosphate => Acyl carrier protein + Hexadecanoyl-phosphate (n-C16:1)  (cytosol)
   Genes: WP_008956801.1 and WP_089680557.1

51. Acyl-phosphate:glycerol-3-phosphate acyltransferase (C16:1)
   Glycerol 3-phosphate + Hexadecanoyl-phosphate (n-C16:1) => 1-hexadec-9-enoyl-sn-glycerol 3-phosphate + H+ + Phosphate  (cytosol)
   Genes: WP_089678247.1

52. 1-hexadec-7-enoyl-sn-glycerol 3-phosphate O-acyltransferase (n-C16:1), EC 2.3.1.51
   1-hexadec-9-enoyl-sn-glycerol 3-phosphate + Cis-hexadec-9-enoyl-[acyl-carrier protein] (n-C16:1) => Acyl carrier protein + 1,2-dihexadec-9-enoyl-sn-glycerol 3-phosphate  (cytosol)
   Genes: WP_089680846.1

53. CDP-diacylglycerol synthetase (n-C16:1), EC 2.7.7.41
   CTP + H+ + 1,2-dihexadec-9-enoyl-sn-glycerol 3-phosphate => CDP-1,2-dihexadec-9-enoylglycerol + Diphosphate  (cytosol)
   Genes: WP_089677000.1

54. Phosphatidylglycerol synthase (n-C16:1), EC 2.7.8.5
   CDP-1,2-dihexadec-9-enoylglycerol + Glycerol 3-phosphate => CMP + H+ + Phosphatidylglycerophosphate (dihexadec-9-enoyl, n-C16:1)  (cytosol)
   Genes: WP_089680282.1

55. Phosphatidylglycerol phosphate phosphatase (n-C16:1), EC 3.1.3.27
   H2O + Phosphatidylglycerophosphate (dihexadec-9-enoyl, n-C16:1) => Phosphatidylglycerol (dihexadec-9-enoyl, n-C16:1) + Phosphate  (cytosol)
   Genes: WP_023006297.1 or WP_089677887.1

56. Phosphatidylserine syntase (n-C16:1), EC 2.7.8.8
   CDP-1,2-dihexadec-9-enoylglycerol + L-Serine => CMP + H+ + Phosphatidylserine (dihexadec-9-enoyl, n-C16:1)  (cytosol)
   Genes: WP_089680766.1

57. Phosphatidylserine decarboxylase (n-C16:1), EC 4.1.1.65
   H+ + Phosphatidylserine (dihexadec-9-enoyl, n-C16:1) => CO2 + Phosphatidylethanolamine (dihexadec-9enoyl, n-C16:1)  (cytosol)
   Genes: WP_089678085.1

58. Acylphosphatase (C16:1)
   H2O + Hexadecanoyl-phosphate (n-C16:1) => 2 H+ + Hexadecenoate (n-C16:1) + Phosphate  (cytosol)
   Genes: WP_089677481.1

59. 2-acyl-glycerophospho-ethanolamine acyltransferase (n-C16:1)
   2-Acyl-sn-glycero-3-phosphoethanolamine (n-C16:1) + ATP + Hexadecenoate (n-C16:1) => AMP + Phosphatidylethanolamine (dihexadec-9enoyl, n-C16:1) + Diphosphate  (cytosol)
   Genes: WP_089677324.1

60. 2-acyl-glycerophospho-glycerol acyltransferase (n-C16:1)
   2-Acyl-sn-glycero-3-phosphoglycerol (n-C16:1) + ATP + Hexadecenoate (n-C16:1) => AMP + Phosphatidylglycerol (dihexadec-9-enoyl, n-C16:1) + Diphosphate  (cytosol)
   Genes: WP_089677324.1

61. Acyl-(acyl carrier protein):phosphate acyltransferase (C18:0)
   H+ + Octadecanoyl-ACP (n-C18:0ACP) + Phosphate => Acyl carrier protein + Octadecanoyl-phosphate (n-C18:0)  (cytosol)
   Genes: WP_008956801.1 and WP_089680557.1

62. Acyl-phosphate:glycerol-3-phosphate acyltransferase (C18:0)
   Glycerol 3-phosphate + Octadecanoyl-phosphate (n-C18:0) => 1-octadecanoyl-sn-glycerol 3-phosphate + H+ + Phosphate  (cytosol)
   Genes: WP_089678247.1

63. 1-octadecanoyl-sn-glycerol 3-phosphate O-acyltransferase (n-C18:0), EC 2.3.1.51
   1-octadecanoyl-sn-glycerol 3-phosphate + Octadecanoyl-ACP (n-C18:0ACP) => Acyl carrier protein + 1,2-dioctadecanoyl-sn-glycerol 3-phosphate  (cytosol)
   Genes: WP_089680846.1

64. CDP-diacylglycerol synthetase (n-C18:0), EC 2.7.7.41
   CTP + H+ + 1,2-dioctadecanoyl-sn-glycerol 3-phosphate => CDP-1,2-dioctadecanoylglycerol + Diphosphate  (cytosol)
   Genes: WP_089677000.1

65. Phosphatidylglycerol synthase (n-C18:0), EC 2.7.8.5
   CDP-1,2-dioctadecanoylglycerol + Glycerol 3-phosphate => CMP + H+ + Phosphatidylglycerophosphate (dioctadecanoyl, n-C18:0)  (cytosol)
   Genes: WP_089680282.1

66. Phosphatidylglycerol phosphate phosphatase (n-C18:0), EC 3.1.3.27
   H2O + Phosphatidylglycerophosphate (dioctadecanoyl, n-C18:0) => Phosphatidylglycerol (dioctadecanoyl, n-C18:0) + Phosphate  (cytosol)
   Genes: WP_023006297.1 or WP_089677887.1

67. Phosphatidylserine syntase (n-C18:0), EC 2.7.8.8
   CDP-1,2-dioctadecanoylglycerol + L-Serine => CMP + H+ + Phosphatidylserine (dioctadecanoyl, n-C18:0)  (cytosol)
   Genes: WP_089680766.1

68. Phosphatidylserine decarboxylase (n-C18:0), EC 4.1.1.65
   H+ + Phosphatidylserine (dioctadecanoyl, n-C18:0) => CO2 + Phosphatidylethanolamine (dioctadecanoyl, n-C18:0)  (cytosol)
   Genes: WP_089678085.1

69. Acylphosphatase (C18:0)
   H2O + Octadecanoyl-phosphate (n-C18:0) => 2 H+ + Octadecanoate (n-C18:0) + Phosphate  (cytosol)
   Genes: WP_089677481.1

70. 2-acyl-glycerophospho-ethanolamine acyltransferase (n-C18:0), EC 2.3.1.40
   2-Acyl-sn-glycero-3-phosphoethanolamine (n-C18:0) + ATP + Octadecanoate (n-C18:0) => AMP + Phosphatidylethanolamine (dioctadecanoyl, n-C18:0) + Diphosphate  (cytosol)
   Genes: WP_089677324.1

71. 2-acyl-glycerophospho-glycerol acyltransferase (n-C18:0)
   2-Acyl-sn-glycero-3-phosphoglycerol (n-C18:0) + ATP + Octadecanoate (n-C18:0) => AMP + Phosphatidylglycerol (dioctadecanoyl, n-C18:0) + Diphosphate  (cytosol)
   Genes: WP_089677324.1

72. Acyl-(acyl carrier protein):phosphate acyltransferase (C18:1)
   H+ + Cis-octadec-11-enoyl-[acyl-carrier protein] (n-C18:1) + Phosphate => Acyl carrier protein + Octadecanoyl-phosphate (n-C18:1)  (cytosol)
   Genes: WP_008956801.1 and WP_089680557.1

73. Acyl-phosphate:glycerol-3-phosphate acyltransferase (C18:1)
   Glycerol 3-phosphate + Octadecanoyl-phosphate (n-C18:1) => 1-octadec-11-enoyl-sn-glycerol 3-phosphate + H+ + Phosphate  (cytosol)
   Genes: WP_089678247.1

74. 1-octadec-7-enoyl-sn-glycerol 3-phosphate O-acyltransferase (n-C18:1), EC 2.3.1.51
   1-octadec-11-enoyl-sn-glycerol 3-phosphate + Cis-octadec-11-enoyl-[acyl-carrier protein] (n-C18:1) => Acyl carrier protein + 1,2-dioctadec-11-enoyl-sn-glycerol 3-phosphate  (cytosol)
   Genes: WP_089680846.1

75. CDP-diacylglycerol synthetase (n-C18:1), EC 2.7.7.41
   CTP + H+ + 1,2-dioctadec-11-enoyl-sn-glycerol 3-phosphate => CDP-1,2-dioctadec-11-enoylglycerol + Diphosphate  (cytosol)
   Genes: WP_089677000.1

76. Phosphatidylglycerol synthase (n-C18:1), EC 2.7.8.5
   CDP-1,2-dioctadec-11-enoylglycerol + Glycerol 3-phosphate => CMP + H+ + Phosphatidylglycerophosphate (dioctadec-11-enoyl, n-C18:1)  (cytosol)
   Genes: WP_089680282.1

77. Phosphatidylglycerol phosphate phosphatase (n-C18:1), EC 3.1.3.27
   H2O + Phosphatidylglycerophosphate (dioctadec-11-enoyl, n-C18:1) => Phosphatidylglycerol (dioctadec-11-enoyl, n-C18:1) + Phosphate  (cytosol)
   Genes: WP_023006297.1 or WP_089677887.1

78. Phosphatidylserine syntase (n-C18:1), EC 2.7.8.8
   CDP-1,2-dioctadec-11-enoylglycerol + L-Serine => CMP + H+ + Phosphatidylserine (dioctadec-11-enoyl, n-C18:1)  (cytosol)
   Genes: WP_089680766.1

79. Phosphatidylserine decarboxylase (n-C18:1), EC 4.1.1.65
   H+ + Phosphatidylserine (dioctadec-11-enoyl, n-C18:1) => CO2 + Phosphatidylethanolamine (dioctadec-11-enoyl, n-C18:1)  (cytosol)
   Genes: WP_089678085.1

80. Acylphosphatase (C18:1)
   H2O + Octadecanoyl-phosphate (n-C18:1) => 2 H+ + Octadecenoate (n-C18:1) + Phosphate  (cytosol)
   Genes: WP_089677481.1

81. 2-acyl-glycerophospho-ethanolamine acyltransferase (n-C18:1)
   2-Acyl-sn-glycero-3-phosphoethanolamine (n-C18:1) + ATP + Octadecenoate (n-C18:1) => AMP + Phosphatidylethanolamine (dioctadec-11-enoyl, n-C18:1) + Diphosphate  (cytosol)
   Genes: WP_089677324.1

82. 2-acyl-glycerophospho-glycerol acyltransferase (n-C18:1)
   2-Acyl-sn-glycero-3-phosphoglycerol (n-C18:1) + ATP + Octadecenoate (n-C18:1) => AMP + Phosphatidylglycerol (dioctadec-11-enoyl, n-C18:1) + Diphosphate  (cytosol)
   Genes: WP_089677324.1

83. Diacylglycerol kinase (n-C12:0)
   1,2-Diacyl-sn-glycerol (didodecanoyl, n-C12:0) + ATP => ADP + H+ + 1,2-didodecanoyl-sn-glycerol 3-phosphate  (cytosol)
   Genes: WP_089680749.1

84. Diacylglycerol kinase (n-C16:0), EC 2.7.1.107
   1,2-Diacyl-sn-glycerol (dihexadecanoyl, n-C16:0) + ATP => ADP + H+ + 1,2-dihexadecanoyl-sn-glycerol 3-phosphate  (cytosol)
   Genes: WP_089680749.1

85. Diacylglycerol kinase (n-C16:1)
   1,2-Diacyl-sn-glycerol (dihexadec-9-enoyl, n-C16:1) + ATP => ADP + H+ + 1,2-dihexadec-9-enoyl-sn-glycerol 3-phosphate  (cytosol)
   Genes: WP_089680749.1

86. Diacylglycerol kinase (n-C18:0)
   1,2-Diacyl-sn-glycerol (dioctadecanoyl, n-C18:0) + ATP => ADP + H+ + 1,2-dioctadecanoyl-sn-glycerol 3-phosphate  (cytosol)
   Genes: WP_089680749.1

87. Diacylglycerol kinase (n-C18:1)
   1,2-Diacyl-sn-glycerol (dioctadec-11-enoyl, n-C18:1) + ATP => ADP + H+ + 1,2-dioctadec-11-enoyl-sn-glycerol 3-phosphate  (cytosol)
   Genes: WP_089680749.1

88. Glycerophosphodiester phosphodiesterase (Glycerophosphocholine), EC 3.1.4.46
   Sn-Glycero-3-phosphocholine + H2O => Choline + Glycerol 3-phosphate + H+  (cytosol)
   Genes: WP_089678716.1 or WP_089680976.1

89. Glycerol-3-phosphate acyltransferase (C12:0), EC 2.3.1.15
   Dodecanoyl-ACP (n-C12:0ACP) + Glycerol 3-phosphate => 1-dodecanoyl-sn-glycerol 3-phosphate + Acyl carrier protein  (cytosol)
   Genes: WP_089680755.1

90. Glycerol-3-phosphate acyltransferase (C16:0), EC 2.3.1.15
   Glycerol 3-phosphate + Palmitoyl-ACP (n-C16:0ACP) => 1-hexadecanoyl-sn-glycerol 3-phosphate + Acyl carrier protein  (cytosol)
   Genes: WP_089680755.1

91. Glycerol-3-phosphate acyltransferase (C16:1), EC 2.3.1.15
   Glycerol 3-phosphate + Cis-hexadec-9-enoyl-[acyl-carrier protein] (n-C16:1) => 1-hexadec-9-enoyl-sn-glycerol 3-phosphate + Acyl carrier protein  (cytosol)
   Genes: WP_089680755.1

92. Glycerol-3-phosphate acyltransferase (C18:0), EC 2.3.1.15
   Glycerol 3-phosphate + Octadecanoyl-ACP (n-C18:0ACP) => 1-octadecanoyl-sn-glycerol 3-phosphate + Acyl carrier protein  (cytosol)
   Genes: WP_089680755.1